Target: SLC2A12
Organism: Homo sapiens
Evidence: text mining, prediction, high-throughput screens or automatic expansion of pathway diagrams; not curated as such by hand
Identifier: Q8TD20
Protein name: Solute carrier family 2, facilitated glucose transporter member 12

Text-mined or predicted regulation:
- Transcription factors without a cited paper, each regulates transcription of SLC2A12: CEBPA, CTCF, ESR1, FOS, FOXA1, GATA2, GATA3, STAT1, TFAP2C [PAZAR, DoRothEA confidence D]; MITF [ARACNe-GTEx, PAZAR, DoRothEA confidence D]